Molybdopterin biosynthesis in Methanosarcina barkeri 3

Class: Cofactor biosynthesis. Proteins placed by automatic annotation (unreviewed entries).

Member: GTP 3',8-cyclase (EC 4.1.99.22). Genes: moaA (MSBR3_3393, A0A0E3SNC1)
  GTP + AH2 + S-adenosyl-L-methionine = (8S)-3',8-cyclo-7,8-dihydroguanosine 5'-triphosphate + 5'-deoxyadenosine + L-methionine + A + H(+) [RHEA:49576]
Member: cyclic pyranopterin monophosphate synthase (EC 4.6.1.17). Genes: moaC (MSBR3_2880, A0A0E3SP98)
  (8S)-3',8-cyclo-7,8-dihydroguanosine 5'-triphosphate = cyclic pyranopterin phosphate + diphosphate [RHEA:49580]
Other members. Genes: MSBR3_3098 (A0A0E3SMU8), MSBR3_3019 (A0A0E3SPH4)
